MapMan bin: Chromatin organisation > post-translational histone modification > histone deacetylation > HD1 histone deacetylase family > class-I histone deacetylase activities > HDA9-PWR deacetylation complex
Species: Gossypium hirsutum
Database: MapMan bin assignment (PLAZA 5.0)
Identifier: 12.3.2.1.1.1
Parent bin: Chromatin organisation > post-translational histone modification > histone deacetylation > HD1 histone deacetylase family > class-I histone deacetylase activities
Child terms with annotated genes: Chromatin organisation > post-translational histone modification > histone deacetylation > HD1 histone deacetylase family > class-I histone deacetylase activities > HDA9-PWR deacetylation complex > deacetylase component HDA9 (2); Chromatin organisation > post-translational histone modification > histone deacetylation > HD1 histone deacetylase family > class-I histone deacetylase activities > HDA9-PWR deacetylation complex > component PWR (6); Chromatin organisation > post-translational histone modification > histone deacetylation > HD1 histone deacetylase family > class-I histone deacetylase activities > HDA9-PWR deacetylation complex > component HOS15 (4)

Chromatin organisation > post-translational histone modification > histone deacetylation > HD1 histone deacetylase family > class-I histone deacetylase activities > HDA9-PWR deacetylation complex > deacetylase component HDA9 (2):
Gohir.A09G094200 Gohir.D09G093800

Chromatin organisation > post-translational histone modification > histone deacetylation > HD1 histone deacetylase family > class-I histone deacetylase activities > HDA9-PWR deacetylation complex > component PWR (6):
Gohir.A05G297400, Gohir.A10G207200, Gohir.A13G024600, Gohir.D05G297300, Gohir.D10G215300, Gohir.D13G023500

Chromatin organisation > post-translational histone modification > histone deacetylation > HD1 histone deacetylase family > class-I histone deacetylase activities > HDA9-PWR deacetylation complex > component HOS15 (4):
Gohir.A02G154600, Gohir.A11G047800, Gohir.D03G025900, Gohir.D11G051400
